Organism: Mus musculus (translated from human by orthology)
Evidence: text mining, prediction, high-throughput screens or automatic expansion of pathway diagrams; not curated as such by hand

Text-mined or predicted regulation:
- Pou4f2 (POU domain, class 4, transcription factor 2) induces transcription of [this gene product] [ExTRI; PMID 11311976, 14741405, 9602135]
- Elf1 (ETS-related transcription factor Elf-1) induces transcription of [this gene product] [GEREDB; PMID 1909284]
- Epas1 (Endothelial PAS domain-containing protein 1) induces transcription of [this gene product] [ExTRI; PMID 19457096]
- Nr4a2 (Nuclear receptor subfamily 4 group A member 2) induces transcription of [this gene product] [GEREDB; PMID 12915123]
- Nr5a2 induces transcription of [this gene product] [GEREDB; PMID 14599504]
- Transcription factors without a cited paper, each regulates transcription of [this gene product]: Cebpa, Ctcf, E2f1, Egr1, Esr1, Fos, Foxa1, Gata2, Gata3, Stat1, Tal1, Tfap2c [PAZAR, DoRothEA confidence D]; Clock, Zfp644 [ReMap, DoRothEA confidence D]; Hnf4a [ARACNe-GTEx, PAZAR, DoRothEA confidence D]

Target: Ddc
Identifier: O88533
Protein name: Aromatic-L-amino-acid decarboxylase